Prostaglandin biosynthesis in Marchantia polymorpha subsp. ruderalis

Class: Lipid metabolism. Proteins placed by automatic annotation (unreviewed entries).

Member: prostaglandin-E synthase (EC 5.3.99.3). Genes: AXG93_1587s1130 (A0A176WRG5)
  prostaglandin H2 = prostaglandin E2 [RHEA:12893]
  prostaglandin H2 = (12S)-hydroxy-(5Z,8E,10E)-heptadecatrienoate + malonaldehyde [RHEA:48644]
